CMP-3-deoxy-D-manno-octulosonate biosynthesis in Trichloromonas acetexigens

Class: Nucleotide-sugar biosynthesis. Proteins placed by automatic annotation (unreviewed entries).

Sub-pathway: CMP-3-deoxy-D-manno-octulosonate from 3-deoxy-D-manno-octulosonate and CTP
Step 1 of 1: 3-deoxy-manno-octulosonate cytidylyltransferase (EC 2.7.7.38). Genes: kdsB (FL622_02645, A0A550JLJ9)
  3-deoxy-alpha-D-manno-oct-2-ulosonate + CTP = CMP-3-deoxy-beta-D-manno-octulosonate + diphosphate [RHEA:23448]
